Organism: Plenodomus tracheiphilus IPT5. Proteins placed by automatic annotation (unreviewed entries).

Sub-pathway: GMP from XMP (L-Gln route)
Step 1 of 1: GMP synthase (glutamine-hydrolyzing) (EC 6.3.5.2). Genes: T440DRAFT_461937 (A0A6A7AQU8)
  XMP + L-glutamine + ATP + H2O = GMP + L-glutamate + AMP + diphosphate + 2 H(+) [RHEA:11680]

Pathway: GMP biosynthesis (purine metabolism) in Plenodomus tracheiphilus IPT5.
